Acetyl-CoA biosynthesis in Paracoccus alkenifer

Class: Metabolic intermediate biosynthesis. Proteins placed by automatic annotation (unreviewed entries).

Sub-pathway: acetyl-CoA from acetate
Step 1 of 2: acetate kinase (EC 2.7.2.1). Genes: ackA (SAMN04488075_1370, A0A1H6L777)
  acetate + ATP = acetyl phosphate + ADP [RHEA:11352]
